Pathway: Quorum sensing - Leptolinea sp. HRD-7
KEGG pathway lek02024
Organism: Leptolinea sp. HRD-7 (Prokaryotes > Bacteria > Chloroflexota > Leptolinea)
Genes are placed on KEGG's reference pathway by orthology. The organism may not use every step.
Class: Cellular Processes > Cellular community - prokaryotes

Quorum sensing (QS) is a regulatory system that allows bacteria to share information about cell density and adjust gene expression accordingly. All QS bacteria produce and release chemical signal molecules called autoinducers (AIs) that increase in concentration as a function of cell density. The most commonly studied AIs belong to one of the following three categories: acylated homoserine lactones, also referred to as AI-1, used by Gram-negative bacteria; peptide signals, used by Gram-positive bacteria; and AI-2, used by both Gram-negative and Gram-positive bacteria. QS can be divided into at least 4 steps: production of AIs by the bacterial cell; release of AIs, either actively or passively, into the surrounding environment; recognition of AIs by specific receptors; and leading to changes in gene regulation once they exceed a threshold concentration. The processes controlled by QS include virulence, competence, conjugation, antibiotic production, motility, sporulation, and biofilm formation.

Genes:
trpE (hrd7_08380): anthranilate synthase component I [K01657; EC 4.1.3.27]
trpG (hrd7_08390): glutamine amidotransferase [K01658; EC 4.1.3.27]
hrd7_31940: DNA-binding response regulator [K07667]
hrd7_32500: DNA-binding response regulator [K07667]
hrd7_07050: DNA-binding response regulator [K07667]
hrd7_22760: DNA-binding response regulator [K07667]
hrd7_06950: iron ABC transporter substrate-binding protein [K02055]
hrd7_06970: spermidine/putrescine ABC transporter permease [K02053]
hrd7_06960: ABC transporter [K02054]
hrd7_06980: ABC transporter ATP-binding protein [K02052]
hrd7_09630: branched-chain amino acid ABC transporter permease [K01997]
hrd7_21220: branched-chain amino acid ABC transporter permease [K01997]
hrd7_06730: ABC transporter ATP-binding protein [K01995]
hrd7_09610: ABC transporter ATP-binding protein [K01995]
hrd7_21240: ABC transporter ATP-binding protein [K01995]
hrd7_06720: ABC transporter ATP-binding protein [K01996]
hrd7_09600: ABC transporter ATP-binding protein [K01996]
hrd7_21250: ABC transporter ATP-binding protein [K01996]
hrd7_16580: ABC transporter ATP-binding protein [K15583]
hrd7_16590: ABC transporter ATP-binding protein [K10823]
hrd7_07270: ABC transporter substrate-binding protein [K02035]
hrd7_28000: peptide ABC transporter permease [K02033]
hrd7_07260: peptide ABC transporter permease [K02033]
hrd7_16620: peptide ABC transporter permease [K02033]
hrd7_07250: peptide ABC transporter permease [K02034]
hrd7_16630: peptide ABC transporter permease [K02034]
hrd7_07240: dipeptide/oligopeptide/nickel ABC transporter ATP-binding protein [K02031]
hrd7_07760: ABC transporter ATP-binding protein [K02031]
hrd7_07230: oligopeptide ABC transporter ATP-binding protein [K02032]
hrd7_07750: ABC transporter ATP-binding protein [K02032]
hrd7_19000: hypothetical protein [K03073]
hrd7_32050: hypothetical protein [K03075]
secY (hrd7_02060): protein translocase subunit SecY [K03076]
ftsY (hrd7_22800): signal recognition particle receptor FtsY [K03110]
ffh (hrd7_30040): signal recognition particle protein [K03106; EC 3.6.5.4]
